Terpenoid backbone biosynthesis in Paeniclostridium sordellii JGS6956
Subsystem of AGORA2 Paeniclostridium sordellii JGS6956, a genome-scale metabolic model of Paeniclostridium sordellii JGS6956, version 2.01. It holds 14 reactions and 8 genes.
Reactions are grouped by the subsystem they have in other AGORA2 strains.

1. 1-deoxy-D-xylulose 5-phosphate synthase (DXPS), EC 4.1.3.37
   Glyceraldehyde 3-phosphate + proton + Pyruvate → Carbon dioxide + 1-deoxy-D-xylulose 5-phosphate  (cytoplasm)
   Genes: Paeniclostridium_sordellii_JGS6956__.RAST.CDS.2385

2. 1-deoxy-D-xylulose reductoisomerase, reversible (DXPRIr), EC 1.1.1.267
   1-deoxy-D-xylulose 5-phosphate + proton + Nicotinamide adenine dinucleotide phosphate - reduced ⇌ 2-C-methyl-D-erythritol 4-phosphate + Nicotinamide adenine dinucleotide phosphate  (cytoplasm)
   Genes: Paeniclostridium_sordellii_JGS6956__.RAST.CDS.2739

3. 2-C-methyl-D-erythritol 4-phosphate cytidylyltransferase (MEPCT), EC 2.7.7.60
   2-C-methyl-D-erythritol 4-phosphate + CTP + proton → 4-(cytidine 5-diphospho)-2-C-methyl-D-erythritol + Diphosphate  (cytoplasm)
   Genes: Paeniclostridium_sordellii_JGS6956__.RAST.CDS.1392

4. 4-(cytidine 5-diphospho)-2-C-methyl-D-erythritol kinase (CDPMEK), EC 2.7.1.148
   4-(cytidine 5-diphospho)-2-C-methyl-D-erythritol + ATP → 2-phospho-4-(cytidine 5-diphospho)-2-C-methyl-D-erythritol + ADP + proton  (cytoplasm)
   Genes: Paeniclostridium_sordellii_JGS6956__.RAST.CDS.3206

5. 2-C-methyl-D-erythritol 2,4-cyclodiphosphate synthase (MECDPS), EC 4.6.1.12
   2-phospho-4-(cytidine 5-diphospho)-2-C-methyl-D-erythritol → 2-C-methyl-D-erythritol 2,4-cyclodiphosphate + CMP  (cytoplasm)
   Genes: Paeniclostridium_sordellii_JGS6956__.RAST.CDS.1393

6. 2C-methyl-D-erythritol 2,4 cyclodiphosphate dehydratase (MECDPDH2), EC 1.17.7.1
   2-C-methyl-D-erythritol 2,4-cyclodiphosphate + Nicotinamide adenine dinucleotide - reduced → 1-hydroxy-2-methyl-2-(E)-butenyl 4-diphosphate + Water + Nicotinamide adenine dinucleotide  (cytoplasm)
   Genes: Paeniclostridium_sordellii_JGS6956__.RAST.CDS.2737

7. 1-hydroxy-2-methyl-2-(E)-butenyl 4-diphosphate reductase (dmpp) (DMPPS), EC 1.17.1.2
   1-hydroxy-2-methyl-2-(E)-butenyl 4-diphosphate + proton + Nicotinamide adenine dinucleotide - reduced → Dimethylallyl diphosphate + Water + Nicotinamide adenine dinucleotide  (cytoplasm)
   Genes: Paeniclostridium_sordellii_JGS6956__.RAST.CDS.822

8. 4-hydroxy-3-methylbut-2-enyl diphosphate reductase (NADP), reversible (DMPPS2r), EC 1.17.1.2
   1-hydroxy-2-methyl-2-(E)-butenyl 4-diphosphate + proton + Nicotinamide adenine dinucleotide phosphate - reduced ⇌ Dimethylallyl diphosphate + Water + Nicotinamide adenine dinucleotide phosphate  (cytoplasm)
   Genes: Paeniclostridium_sordellii_JGS6956__.RAST.CDS.822

9. 1-hydroxy-2-methyl-2-(E)-butenyl 4-diphosphate reductase (ipdp) (IPDPS), EC 1.17.1.2
   1-hydroxy-2-methyl-2-(E)-butenyl 4-diphosphate + proton + Nicotinamide adenine dinucleotide - reduced → Water + Isopentenyl diphosphate + Nicotinamide adenine dinucleotide  (cytoplasm)
   Genes: Paeniclostridium_sordellii_JGS6956__.RAST.CDS.822

10. geranylgeranyltranstransferase (GGTT), EC 2.5.1.81
   2-trans,6-trans,10-trans-geranylgeranyl diphosphate(3-) + Isopentenyl diphosphate → all-trans-Pentaprenyl diphosphate + Diphosphate  (cytoplasm)
   Genes: Paeniclostridium_sordellii_JGS6956__.RAST.CDS.2968

11. trans-pentaprenyltranstransferase (PPTT), EC 2.5.1.90
   Isopentenyl diphosphate + all-trans-Pentaprenyl diphosphate → all-trans-Hexaprenyl diphosphate + Diphosphate  (cytoplasm)
   Genes: Paeniclostridium_sordellii_JGS6956__.RAST.CDS.2968

12. trans-hexaprenyltranstransferase (HEXTT), EC 2.5.1.30
   all-trans-Hexaprenyl diphosphate + Isopentenyl diphosphate → all-trans-Heptaprenyl diphosphate + Diphosphate  (cytoplasm)
   Genes: Paeniclostridium_sordellii_JGS6956__.RAST.CDS.2968 and unknown gene

13. all-trans-Heptaprenyltransferase (HETT), EC 2.5.1.90
   all-trans-Heptaprenyl diphosphate + Isopentenyl diphosphate → all-trans-Octaprenyl diphosphate + Diphosphate  (cytoplasm)

14. isopentenyl-diphosphateNAD(P)+ oxidoreductase (IPDPS2), EC 1.17.1.2
   1-hydroxy-2-methyl-2-(E)-butenyl 4-diphosphate + proton + Nicotinamide adenine dinucleotide phosphate - reduced → Water + Isopentenyl diphosphate + Nicotinamide adenine dinucleotide phosphate  (cytoplasm)
   Genes: Paeniclostridium_sordellii_JGS6956__.RAST.CDS.822

Genes: Paeniclostridium_sordellii_JGS6956__.RAST.CDS.3206, Paeniclostridium_sordellii_JGS6956__.RAST.CDS.822, Paeniclostridium_sordellii_JGS6956__.RAST.CDS.2739, Paeniclostridium_sordellii_JGS6956__.RAST.CDS.2385, Paeniclostridium_sordellii_JGS6956__.RAST.CDS.2968, Paeniclostridium_sordellii_JGS6956__.RAST.CDS.2737, Paeniclostridium_sordellii_JGS6956__.RAST.CDS.1393, Paeniclostridium_sordellii_JGS6956__.RAST.CDS.1392